Other types of O-glycan biosynthesis - Streptomyces violaceoruber
KEGG pathway svu00514
Organism: Streptomyces violaceoruber (Prokaryotes > Bacteria > Actinomycetota > Streptomyces)
Genes are placed on KEGG's reference pathway by orthology. The organism may not use every step.
Class: Metabolism > Glycan biosynthesis and metabolism

Reactions
* Dolichyl phosphate D-mannose + [Protein]-L-serine <=> Dolichyl phosphate + G13027 (R07620, EC 2.4.1.109). Catalysed by dolichyl-phosphate-mannose-protein mannosyltransferase: B1H20_13110.
